Glycine biosynthesis in Paraburkholderia eburnea

Class: Amino-acid biosynthesis. Proteins placed by automatic annotation (unreviewed entries).

Sub-pathway: glycine from L-serine
Step 1 of 1: glycine hydroxymethyltransferase (EC 2.1.2.1). Genes: glyA (B0G62_1179, A0A2S4LZ36), glyA (B0G62_11437, A0A2S4M161)
  (6R)-5,10-methylene-5,6,7,8-tetrahydrofolate + glycine + H2O = (6S)-5,6,7,8-tetrahydrofolate + L-serine [RHEA:15481]
